AMP biosynthesis via de novo pathway in Nonlabens ponticola

Class: Purine metabolism. Proteins placed by automatic annotation (unreviewed entries).

Sub-pathway: AMP from IMP
Step 1 of 2: adenylosuccinate synthase (EC 6.3.4.4). Genes: purA (EJ995_08210, A0A3S9MYI3)
  IMP + L-aspartate + GTP = N(6)-(1,2-dicarboxyethyl)-AMP + GDP + phosphate + 2 H(+) [RHEA:15753]
Step 2 of 2: adenylosuccinate lyase (EC 4.3.2.2). Genes: EJ995_07270 (A0A3S9MXR9)
  N(6)-(1,2-dicarboxyethyl)-AMP = fumarate + AMP [RHEA:16853]
  (2S)-2-[5-amino-1-(5-phospho-beta-D-ribosyl)imidazole-4-carboxamido]succinate = 5-amino-1-(5-phospho-beta-D-ribosyl)imidazole-4-carboxamide + fumarate [RHEA:23920]
